Organism: Litchfieldella anticariensis FP35 = DSM 16096. Proteins placed by automatic annotation (unreviewed entries).

Sub-pathway: UDP-alpha-D-glucuronate from UDP-alpha-D-glucose
Step 1 of 1: UDP-glucose 6-dehydrogenase (EC 1.1.1.22). Genes: L861_12195 (S2KLK2), L861_03460 (S2KQR6), L861_01920 (S2L8C7)
  UDP-alpha-D-glucose + 2 NAD(+) + H2O = UDP-alpha-D-glucuronate + 2 NADH + 3 H(+) [RHEA:23596]

Pathway: UDP-alpha-D-glucuronate biosynthesis (nucleotide-sugar biosynthesis) in Litchfieldella anticariensis FP35 = DSM 16096.
